Protein biosynthesis > mRNA quality control > Exon Junction complex (EJC) > peripheral components
Carpinus fangiana, MapMan bin assignment (PLAZA 5.0)

Identifier: 17.3.1.2
Parent bin: Protein biosynthesis > mRNA quality control > Exon Junction complex (EJC)
Child terms with annotated genes: Protein biosynthesis > mRNA quality control > Exon Junction complex (EJC) > peripheral components > component RNPS1 (1); Protein biosynthesis > mRNA quality control > Exon Junction complex (EJC) > peripheral components > component PYM (1); Protein biosynthesis > mRNA quality control > Exon Junction complex (EJC) > peripheral components > component ACINUS (2); Protein biosynthesis > mRNA quality control > Exon Junction complex (EJC) > peripheral components > component PININ (1)

Protein biosynthesis > mRNA quality control > Exon Junction complex (EJC) > peripheral components > component RNPS1 (1):
- Cfa002698

Protein biosynthesis > mRNA quality control > Exon Junction complex (EJC) > peripheral components > component PYM (1):
Cfa005544

Protein biosynthesis > mRNA quality control > Exon Junction complex (EJC) > peripheral components > component ACINUS (2):
Cfa002724, Cfa021630

Protein biosynthesis > mRNA quality control > Exon Junction complex (EJC) > peripheral components > component PININ (1):
- Cfa005552
